Threonine biosynthesis in Syntrophobotulus glycolicus DSM 8271

Genome GCF_000190635.1 (Clostridia); 2 of 3 orthologous groups present.

- ThrB, Homoserine kinase (COG0083; EC 2.7.1.39): SGLY_RS10770 (WP_013625318.1, 301 aa)
  L-homoserine + ATP = O-phospho-L-homoserine + ADP + H(+)
- ThrC, Threonine synthase (COG0498; EC 4.2.3.1): SGLY_RS09785 (WP_013625131.1, 495 aa), SGLY_RS12820 (WP_013625696.1, 403 aa)
  O-phospho-L-homoserine + H2O = L-threonine + phosphate
Not found in this genome: SrkA (COG2334)
